Fatty acid oxidation in Enterobacter cloacae ERR2221194
Subsystem of AGORA2 Enterobacter cloacae ERR2221194, a genome-scale metabolic model of Enterobacter cloacae ERR2221194, version 2.01. It holds 8 reactions and 8 genes.

1. acetyl-CoA C-acyltransferase (butanoyl-CoA) (r) (ACACT2r), EC 2.3.1.16
   Acetyl-CoA + Butanoyl-CoA <=> 3-Oxohexanoyl-CoA + CoA  (cytosol)
   Genes: (ERR2221194.contigs.RAST.CDS.174 or ERR2221194.contigs.RAST.CDS.1309 or ERR2221194.contigs.RAST.CDS.4443 or ERR2221194.contigs.RAST.CDS.3630) or (ERR2221194.contigs.RAST.CDS.174 or ERR2221194.contigs.RAST.CDS.1309 or ERR2221194.contigs.RAST.CDS.3630 or ERR2221194.contigs.RAST.CDS.4443)

2. acetyl-CoA C-acyltransferase (hexanoyl-CoA) (r) (ACACT3r), EC 2.3.1.16
   Acetyl-CoA + Hexanoyl-CoA (n-C6:0CoA) <=> 3-Oxooctanoyl-CoA + CoA  (cytosol)
   Genes: ERR2221194.contigs.RAST.CDS.4443 or ERR2221194.contigs.RAST.CDS.3630 or ERR2221194.contigs.RAST.CDS.174 or ERR2221194.contigs.RAST.CDS.1309

3. acetyl-CoA C-acyltransferase (octanoyl-CoA) (r) (ACACT4r), EC 2.3.1.16
   Acetyl-CoA + Octanoyl-CoA (n-C8:0CoA) <=> 3-Oxodecanoyl-CoA + CoA  (cytosol)
   Genes: ERR2221194.contigs.RAST.CDS.4443 or ERR2221194.contigs.RAST.CDS.3630 or ERR2221194.contigs.RAST.CDS.174 or ERR2221194.contigs.RAST.CDS.1309

4. acetyl-CoA C-acyltransferase (decanoyl-CoA) (r) (ACACT5r), EC 2.3.1.16
   Acetyl-CoA + Decanoyl-CoA (n-C10:0CoA) <=> 3-Oxododecanoyl-CoA + CoA  (cytosol)
   Genes: ERR2221194.contigs.RAST.CDS.1309 or ERR2221194.contigs.RAST.CDS.174 or ERR2221194.contigs.RAST.CDS.4443 or ERR2221194.contigs.RAST.CDS.3630

5. acetyl-CoA C-acyltransferase (dodecanoyl-CoA) (r) (ACACT6r), EC 2.3.1.16
   Acetyl-CoA + Dodecanoyl-CoA (n-C12:0CoA) <=> 3-Oxotetradecanoyl-CoA + CoA  (cytosol)
   Genes: ERR2221194.contigs.RAST.CDS.1309 or ERR2221194.contigs.RAST.CDS.174 or ERR2221194.contigs.RAST.CDS.4443 or ERR2221194.contigs.RAST.CDS.3630

6. acetyl-CoA C-acyltransferase (tetradecanoyl-CoA) (r) (ACACT7r), EC 2.3.1.16
   Acetyl-CoA + Tetradecanoyl-CoA (n-C14:0CoA) <=> 3-oxopalmitoyl-CoA(4-) + CoA  (cytosol)
   Genes: ERR2221194.contigs.RAST.CDS.4443 or ERR2221194.contigs.RAST.CDS.3630 or ERR2221194.contigs.RAST.CDS.1309 or ERR2221194.contigs.RAST.CDS.174

7. Acetyl Coenzyme A Acp Transacylase (ACOATA), EC 2.3.1.38
   acyl carrier protein + Acetyl-CoA <=> Acetyl-ACP + CoA  (cytosol)
   Genes: ERR2221194.contigs.RAST.CDS.2337 and ERR2221194.contigs.RAST.CDS.2341

8. Malonyl Coenzyme A-Acp Transacylase (MCOATA), EC 2.3.1.85
   acyl carrier protein + Malonyl-CoA <=> CoA + Malonyl-[acyl-carrier protein]  (cytosol)
   Genes: ERR2221194.contigs.RAST.CDS.4656 or ERR2221194.contigs.RAST.CDS.2340

Genes: ERR2221194.contigs.RAST.CDS.174, ERR2221194.contigs.RAST.CDS.1309, ERR2221194.contigs.RAST.CDS.4443, ERR2221194.contigs.RAST.CDS.3630, ERR2221194.contigs.RAST.CDS.2337, ERR2221194.contigs.RAST.CDS.2341, ERR2221194.contigs.RAST.CDS.4656, ERR2221194.contigs.RAST.CDS.2340